Cytochrome c-mediated apoptotic response

Organism: Drosophila melanogaster
Source: Reactome R-DME-111461

Inferred computationally, by protein orthology, from the curated human pathway; names of forms and residue numbers follow that pathway's proteins.

PMID: 15184073, 11711427

Part of: Apoptotic factor-mediated response
Sub-pathways:
- Formation of apoptosome (followed by: Activation of caspases through apoptosome-mediated cleavage)
- Activation of caspases through apoptosome-mediated cleavage

Members (sub-pathways included) (14): Aven, CG11134, Cyt-c-d, Cyt-c-p, Damm, Dark, Dcp-1, Decay, Diap1, Diap2, Dredd, Drice, Strica, rl